aplp2
Organism: Xenopus tropicalis

Ligands in cell-cell communication lists:
- app: listed by ConnectomeDB2025; inferred from the human pair; PMID 19126676